UDP-alpha-D-glucuronate biosynthesis in Desulfomicrobium apsheronum

Class: Nucleotide-sugar biosynthesis. Proteins placed by automatic annotation (unreviewed entries).

Sub-pathway: UDP-alpha-D-glucuronate from UDP-alpha-D-glucose
Step 1 of 1: UDP-glucose 6-dehydrogenase (EC 1.1.1.22). Genes: SAMN04488082_12528 (A0A1I3ZKY9)
  UDP-alpha-D-glucose + 2 NAD(+) + H2O = UDP-alpha-D-glucuronate + 2 NADH + 3 H(+) [RHEA:23596]
